Organism: Chroicocephalus maculipennis. Proteins placed by automatic annotation (unreviewed entries).

Sub-pathway: dimethylallyl diphosphate from isopentenyl diphosphate
Step 1 of 1: isopentenyl-diphosphate Delta-isomerase (EC 5.3.3.2). Genes: Idi1 (CHRMAC_R05043, A0A7K5N0Z7)
  isopentenyl diphosphate = dimethylallyl diphosphate [RHEA:23284]

Pathway: dimethylallyl diphosphate biosynthesis (isoprenoid biosynthesis) in Chroicocephalus maculipennis.
